Organism: Methylobacterium planeticum. Proteins placed by automatic annotation (unreviewed entries).

Sub-pathway: 2-hydroxy-3-oxosuccinate from L-tartrate
Step 1 of 1: tartrate dehydrogenase (EC 1.1.1.93); tartrate decarboxylase (EC 4.1.1.73); D-malate dehydrogenase (decarboxylating) (EC 1.1.1.83). Genes: F6X51_25800 (A0A6N6MEM6)
  (2R,3S)-tartrate + NAD(+) = 2-hydroxy-3-oxosuccinate + NADH + H(+) [RHEA:16457]
  (2R,3R)-tartrate + H(+) = (R)-glycerate + CO2 [RHEA:13317]
  tartrate + NAD(+) = 2-hydroxy-3-oxosuccinate + NADH + H(+) [RHEA:18853]
  (2R,3R)-tartrate + NAD(+) = 2-hydroxy-3-oxosuccinate + NADH + H(+) [RHEA:15209]
  (R)-malate + NAD(+) = pyruvate + CO2 + NADH [RHEA:18365]

Pathway: tartrate degradation (carbohydrate acid metabolism) in Methylobacterium planeticum.
